RNA processing > mRNA silencing > miRNA pathway > miRNA recruiting factor (AGO1/AGO10)
Allium sativum, MapMan bin assignment (PLAZA 5.0)

Identifier: 16.9.2.7
Parent bin: RNA processing > mRNA silencing > miRNA pathway

Genes assigned to this bin (1):
- Asa2G04372
